A KEGG organism pathway
Organism: Natrarchaeobaculum sulfurireducens AArc-Mg (Prokaryotes > Archaea > Methanobacteriota > Natrarchaeobaculum)
Derived from the reference map by orthology, which does not show that the pathway is active here.

## Reaction sequence 1
1) 5-Amino-6-(1-D-ribitylamino)uracil => 5-Amino-5-(4-hydroxybenzyl)-6-(D-ribitylimino)-5,6-dihydrouracil. 5-Amino-6-(1-D-ribitylamino)uracil + L-Tyrosine + S-Adenosyl-L-methionine <=> 5-Amino-5-(4-hydroxybenzyl)-6-(D-ribitylimino)-5,6-dihydrouracil + Iminoglycine + L-Methionine + 5'-Deoxyadenosine (R12161, EC 2.5.1.147). Catalysed by 5-amino-6-(D-ribitylamino)uracil---L-tyrosine 4-hydroxyphenyl transferase: AArcMg_3390.
2) 5-Amino-5-(4-hydroxybenzyl)-6-(D-ribitylimino)-5,6-dihydrouracil => 7,8-Didemethyl-8-hydroxy-5-deazariboflavin. 5-Amino-5-(4-hydroxybenzyl)-6-(D-ribitylimino)-5,6-dihydrouracil + S-Adenosyl-L-methionine <=> 7,8-Didemethyl-8-hydroxy-5-deazariboflavin + Ammonia + L-Methionine + 5'-Deoxyadenosine (R12162, EC 4.3.1.32). Catalysed by 7,8-didemethyl-8-hydroxy-5-deazariboflavin synthase: AArcMg_3247.
3) New starting compound: (2S)-2-Phospholactate => (2S)-Lactyl-2-diphospho-5'-guanosine. (2S)-2-Phospholactate + GTP <=> (2S)-Lactyl-2-diphospho-5'-guanosine + Diphosphate (R09397, EC 2.7.7.68). Catalysed by 2-phospho-L-lactate/phosphoenolpyruvate guanylyltransferase: AArcMg_3218.
4) (2S)-Lactyl-2-diphospho-5'-guanosine + 7,8-Didemethyl-8-hydroxy-5-deazariboflavin => Coenzyme F420-0. 7,8-Didemethyl-8-hydroxy-5-deazariboflavin + (2S)-Lactyl-2-diphospho-5'-guanosine <=> Coenzyme F420-0 + GMP (R09398, EC 2.7.8.28). Catalysed by LPPG:FO 2-phospho-L-lactate transferase: AArcMg_2242.
5) Coenzyme F420-0 => Coenzyme F420-1. Coenzyme F420-0 + GTP + L-Glutamate <=> Coenzyme F420-1 + GDP + Orthophosphate (R09399, EC 6.3.2.31). Catalysed by coenzyme F420-0:L-glutamate ligase / coenzyme F420-1:gamma-L-glutamate ligase: AArcMg_0284.
6) Coenzyme F420-1 => Coenzyme F420. Coenzyme F420-1 + GTP + L-Glutamate <=> Coenzyme F420 + GDP + Orthophosphate (R09400, EC 6.3.2.34). Catalysed by coenzyme F420-0:L-glutamate ligase / coenzyme F420-1:gamma-L-glutamate ligase: AArcMg_0284.

## Reaction sequence 2 (genes listed for only part of it)
1) Glycine => L-Serine. 5,10-Methylenetetrahydrofolate + Glycine + H2O <=> Tetrahydrofolate + L-Serine (R00945, EC 2.1.2.1). Catalysed by glycine hydroxymethyltransferase: AArcMg_1671.
2) L-Serine => Hydroxypyruvate. L-Serine + Glyoxylate <=> Hydroxypyruvate + Glycine (R00588, EC 2.6.1.45). Catalysed by alanine-glyoxylate transaminase / serine-glyoxylate transaminase / serine-pyruvate transaminase: AArcMg_1940.
3) Hydroxypyruvate => D-Glycerate. Reaction R01388. No gene is listed for this step.
4) D-Glycerate => 2-Phospho-D-glycerate. D-Glycerate + ATP <=> 2-Phospho-D-glycerate + ADP (R08572, EC 2.7.1.165). Catalysed by glycerate 2-kinase: AArcMg_2721.
5) 2-Phospho-D-glycerate <=> Phosphoenolpyruvate. 2-Phospho-D-glycerate <=> Phosphoenolpyruvate + H2O (R00658, EC 4.2.1.11). Catalysed by enolase 1/2/3: AArcMg_2061.
6) Phosphoenolpyruvate => Oxaloacetate. Orthophosphate + Oxaloacetate <=> H2O + Phosphoenolpyruvate + CO2 (R00345, EC 4.1.1.31). Catalysed by phosphoenolpyruvate carboxylase: AArcMg_2018.
7) Oxaloacetate => (S)-Malate. (S)-Malate + NAD+ <=> Oxaloacetate + NADH + H+ (R00342, EC 1.1.1.37). Catalysed by malate dehydrogenase: AArcMg_0044.
8) (S)-Malate => L-Malyl-CoA. Reaction R01256. No gene is listed for this step.
9) L-Malyl-CoA => Glyoxylate. Reaction R00473. No gene is listed for this step.
10) Glyoxylate => Glycine. Reaction R00588 (AArcMg_1940), as in step 2 of reaction sequence 2.

## Reaction sequence 3 (genes listed for only part of it)
1) 3-Phospho-D-glycerate => 3-Phosphonooxypyruvate. 3-Phospho-D-glycerate + NAD+ <=> 3-Phosphonooxypyruvate + NADH + H+ (R01513, EC 1.1.1.95). Catalysed by D-3-phosphoglycerate dehydrogenase / 2-oxoglutarate reductase: AArcMg_0371.
2) 3-Phosphonooxypyruvate => O-Phospho-L-serine. Reaction R04173. No gene is listed for this step.
3) O-Phospho-L-serine => L-Serine. O-Phospho-L-serine + H2O <=> L-Serine + Orthophosphate (R00582, EC 3.1.3.3). Catalysed by phosphoserine phosphatase: AArcMg_0341.

## Further reactions
- 5-Formyl-5,6,7,8-tetrahydromethanopterin <=> 5,10-Methenyltetrahydromethanopterin. 5,10-Methenyltetrahydromethanopterin + H2O <=> 5-Formyl-5,6,7,8-tetrahydromethanopterin + H+ (R03464, EC 3.5.4.27). Catalysed by methenyltetrahydromethanopterin cyclohydrolase: AArcMg_2172.
- 5,10-Methylenetetrahydromethanopterin => 5-Methyl-5,6,7,8-tetrahydromethanopterin. 5,10-Methylenetetrahydromethanopterin + Reduced coenzyme F420 <=> 5-Methyl-5,6,7,8-tetrahydromethanopterin + Coenzyme F420 (R04464, EC 1.5.98.2). Catalysed by 5,10-methylenetetrahydromethanopterin reductase: AArcMg_0283.
- Coenzyme M 7-mercaptoheptanoylthreonine-phosphate heterodisulfide => Coenzyme B + Coenzyme M. Coenzyme B + Coenzyme M + 2 Reduced ferredoxin + 2 CO2 + 2 H+ <=> Coenzyme M 7-mercaptoheptanoylthreonine-phosphate heterodisulfide + 2 Oxidized ferredoxin + 2 Formate (R11944, EC 1.8.98.6). Catalysed by formate dehydrogenase (coenzyme F420) alpha subunit: AArcMg_0491.
- Acetate <=> Acetyl-CoA. ATP + Acetate + CoA <=> AMP + Diphosphate + Acetyl-CoA (R00235, EC 6.2.1.1). Catalysed by acetyl-CoA synthetase: AArcMg_0850, AArcMg_0994, AArcMg_1607, AArcMg_1609, AArcMg_3042.
- L-Tyrosine => Tyramine. L-Tyrosine <=> Tyramine + CO2 (R00736, EC 4.1.1.25). Catalysed by tyrosine decarboxylase / aspartate 1-decarboxylase: AArcMg_0869.
- (2R)-3-Sulfolactate => 3-Sulfopyruvate. (2R)-3-Sulfolactate + NAD+ <=> 3-Sulfopyruvate + NADH + H+ (R07136, EC 1.1.1.37). Catalysed by malate dehydrogenase: AArcMg_0044.
- Glycerone phosphate <=> D-Fructose 1,6-bisphosphate. D-Fructose 1,6-bisphosphate <=> Glycerone phosphate + D-Glyceraldehyde 3-phosphate (R01068, EC 4.1.2.13). Catalysed by fructose-bisphosphate aldolase, class I: AArcMg_1070; fructose-bisphosphate aldolase / 2-amino-3,7-dideoxy-D-threo-hept-6-ulosonate synthase: AArcMg_1455.
- D-Fructose 1,6-bisphosphate => D-Fructose 6-phosphate. D-Fructose 1,6-bisphosphate + H2O <=> D-Fructose 6-phosphate + Orthophosphate (R00762, EC 3.1.3.11). Catalysed by fructose-1,6-bisphosphatase I: AArcMg_1071.
- L-Serine => 5,10-Methylenetetrahydromethanopterin. L-Serine + 5,6,7,8-Tetrahydromethanopterin <=> 5,10-Methylenetetrahydromethanopterin + Glycine + H2O (R09099, EC 2.1.2.1). Catalysed by glycine hydroxymethyltransferase: AArcMg_1671.
- 2-Phospho-D-glycerate <=> 3-Phospho-D-glycerate (R01518, EC 5.4.2.12). Catalysed by 2,3-bisphosphoglycerate-independent phosphoglycerate mutase: AArcMg_3231.
- Phosphoenolpyruvate => Enolpyruvoyl-2-diphospho-5'-guanosine. Phosphoenolpyruvate + GTP <=> Enolpyruvoyl-2-diphospho-5'-guanosine + Diphosphate (R12646, EC 2.7.7.105). Catalysed by 2-phospho-L-lactate/phosphoenolpyruvate guanylyltransferase: AArcMg_3218.
- Enolpyruvoyl-2-diphospho-5'-guanosine + 7,8-Didemethyl-8-hydroxy-5-deazariboflavin => Dehydro coenzyme F420-0. Enolpyruvoyl-2-diphospho-5'-guanosine + 7,8-Didemethyl-8-hydroxy-5-deazariboflavin <=> GMP + Dehydro coenzyme F420-0 (R12648, EC 2.7.8.28). Catalysed by LPPG:FO 2-phospho-L-lactate transferase: AArcMg_2242.
- Formate => CO2. Formate + NAD+ <=> H+ + CO2 + NADH (R00519, EC 1.17.1.9). Catalysed by formate dehydrogenase major subunit: AArcMg_2221; formate dehydrogenase iron-sulfur subunit: AArcMg_2222.
- Formate => CO2. Formate + Coenzyme F420 <=> CO2 + Reduced coenzyme F420 (R10797, EC 1.17.98.3). Catalysed by formate dehydrogenase (coenzyme F420) alpha subunit: AArcMg_0491.
- Acetyl-CoA => Pyruvate. 2 Reduced ferredoxin + Acetyl-CoA + CO2 + 2 H+ <=> 2 Oxidized ferredoxin + Pyruvate + CoA (R01196, EC 1.2.7.1). Catalysed by pyruvate ferredoxin oxidoreductase alpha subunit: AArcMg_1570; pyruvate ferredoxin oxidoreductase beta subunit: AArcMg_1571.
- Pyruvate => Phosphoenolpyruvate. ATP + Pyruvate + H2O <=> AMP + Phosphoenolpyruvate + Orthophosphate (R00199, EC 2.7.9.2). Catalysed by pyruvate, water dikinase: AArcMg_0868.
- D-Fructose 6-phosphate => D-Fructose 1,6-bisphosphate. ADP + D-Fructose 6-phosphate <=> AMP + D-Fructose 1,6-bisphosphate (R05805, EC 2.7.1.146). Catalysed by ADP-dependent phosphofructokinase/glucokinase: AArcMg_1072.

## Compounds on the reference map, across all species
CO2; Pyruvate; Acetyl-CoA; Acetate; Oxaloacetate; Glycine; Glyoxylate; Formate; L-Serine; Formaldehyde; Phosphoenolpyruvate; L-Tyrosine; D-Fructose 6-phosphate; Tetrahydrofolate; Glycerone phosphate; D-Glyceraldehyde 3-phosphate; Methanol; 5,10-Methylenetetrahydrofolate; (S)-Malate; Hydroxypyruvate; Glycerone; 3-Phospho-D-glycerate; D-Ribulose 5-phosphate; Methylamine; Acetyl phosphate; D-Xylulose 5-phosphate; CO; D-Glycerate; 2-Oxoadipate; D-Fructose 1,6-bisphosphate; Tyramine; Dimethylamine; Trimethylamine; Sulfoacetaldehyde; 2-Phospho-D-glycerate; Methanofuran; Coenzyme F420; Formylmethanofuran; O-Phospho-L-serine; S-Formylglutathione; N-Methyl-L-glutamate; Reduced coenzyme F420; Trimethylamine N-oxide; 5,6,7,8-Tetrahydromethanopterin; 5-Formyl-5,6,7,8-tetrahydromethanopterin; Methane; 3-Phosphonooxypyruvate; Coenzyme M; 2-(Methylthio)ethanesulfonate; 5,10-Methenyltetrahydromethanopterin; L-Malyl-CoA; 5,10-Methylenetetrahydromethanopterin; 5-Methyl-5,6,7,8-tetrahydromethanopterin; Coenzyme B; 5-Amino-6-(1-D-ribitylamino)uracil; Coenzyme M 7-mercaptoheptanoylthreonine-phosphate heterodisulfide; 3-Sulfopyruvate; D-arabino-Hex-3-ulose 6-phosphate; (2R)-O-Phospho-3-sulfolactate; (2R)-3-Sulfolactate; S-(Hydroxymethyl)glutathione; (R)-(Homo)2-citrate; 2-Oxopimelate; 2-Oxosuberate; 7-Oxoheptanoic acid; 7-Mercaptoheptanoic acid; 7-Mercaptoheptanoylthreonine; (-)-threo-Iso(homo)2-citrate; (R)-(Homo)3-citrate; (-)-threo-Iso(homo)3-citrate; 5-Methyl-H4SPT; Tetrahydrosarcinapterin; Coenzyme F420-3; Coenzyme F420-1; Coenzyme F420-0; 7,8-Didemethyl-8-hydroxy-5-deazariboflavin; (2S)-Lactyl-2-diphospho-5'-guanosine; (2S)-2-Phospholactate; cis-(Homo)2-aconitate; cis-(Homo)3-aconitate; gamma-Glutamyltyramine; (5-Formylfuran-3-yl)methyl phosphate; [5-(Aminomethyl)furan-3-yl]methyl phosphate; [5-(Aminomethyl)furan-3-yl]methyl diphosphate; (4-{4-[2-(gamma-L-Glutamylamino)ethyl]phenoxymethyl}furan-2-yl)methanamine; 5-Amino-5-(4-hydroxybenzyl)-6-(D-ribitylimino)-5,6-dihydrouracil; Dehydro coenzyme F420-0; Enolpyruvoyl-2-diphospho-5'-guanosine

The pathway described above: Methane metabolism - Natrarchaeobaculum sulfurireducens AArc-Mg
KEGG pathway nag00680
Class: Metabolism > Energy metabolism

Methane is metabolized principally by methanotrophs and methanogens in the global carbon cycle. Methanotrophs consume methane as the only source of carbon, while methanogens produce methane as a metabolic byproduct. Methylotrophs, which are microorganisms that can obtain energy for growth by oxidizing one-carbon compounds, such as methanol and methane, are situated between methanotrophs and methanogens. Methanogens can obtain energy for growth by converting a limited number of substrates to methane under anaerobic conditions. Three types of methanogenic pathways are known: CO2 to methane, methanol to methane, and acetate to methane. Methanogens use 2-mercaptoethanesulfonate (CoM; coenzyme M) as the terminal methyl carrier in methanogenesis and have four enzymes for CoM biosynthesis. Coenzyme B-Coenzyme M heterodisulfide reductase (Hdr), requiring for the final reaction steps of methanogenic pathway, is divided into two types: cytoplasmic HdrABC in most methanogens and membrane-bound HdrED in Methanosarcina species. In methanotrophs and methyltrophs methane is oxidized to form formaldehyde, which is at the diverging point for further oxidation to CO2 for energy source and assimilation for biosynthesis. There are three pathways that convert formaldehyde to C2 or C3 compounds: serine pathway, ribulose monophosphate pathway, and xylulose monophosphate pathway. The first two pathways are found in prokaryotes and the third is found in yeast. As a special case of methylotrophs, various amines can be used as carbon sources in trimethylamine metabolism.

## Modules complete in this genome
- F420 biosynthesis, archaea (M00378)

## Related pathways
- Glycolysis / Gluconeogenesis; Pentose phosphate pathway; Glycine, serine and threonine metabolism; Lysine biosynthesis; Glyoxylate and dicarboxylate metabolism; Other carbon fixation pathways; Riboflavin metabolism; Folate biosynthesis; Nitrogen metabolism; Sulfur metabolism
